Organism: Zoysia japonica ssp. nagirizaki
Source: MapMan bin assignment (PLAZA 5.0)

Factor (2):
Zjn_sc00014.1.g03300.1.sm.mkhc, Zjn_sc00013.1.g03620.1.sm.mkhc

Factor (1):
Zjn_sc00127.1.g00690.1.sm.mk

MapMan bin: Protein biosynthesis > ribosome biogenesis > small ribosomal subunit (SSU) > SSU processome > pre-40S ribosomal subunit nuclear assembly > UtpA module
Identifier: 17.1.3.2.1.2
Parent bin: Protein biosynthesis > ribosome biogenesis > small ribosomal subunit (SSU) > SSU processome > pre-40S ribosomal subunit nuclear assembly
Child terms with annotated genes: Protein biosynthesis > ribosome biogenesis > small ribosomal subunit (SSU) > SSU processome > pre-40S ribosomal subunit nuclear assembly > UtpA module > assembly factor (UTP4/PCN) (2); Protein biosynthesis > ribosome biogenesis > small ribosomal subunit (SSU) > SSU processome > pre-40S ribosomal subunit nuclear assembly > UtpA module > assembly factor (SWA1) (1)
